A KEGG organism pathway
Organism: Neisseria cinerea (Prokaryotes > Bacteria > Betaproteobacteria > Neisseria)
Projected from a reference pathway through KEGG orthologs, so not all of it need apply to this organism.

[Reaction sequence 1]
(1) L-Aspartate => 4-Phospho-L-aspartate. ATP + L-Aspartate <=> ADP + 4-Phospho-L-aspartate (R00480, EC 2.7.2.4). Catalysed by aspartate kinase: lysC (NCTC10294_00978).
(2) 4-Phospho-L-aspartate => L-Aspartate 4-semialdehyde. L-Aspartate 4-semialdehyde + Orthophosphate + NADP+ <=> 4-Phospho-L-aspartate + NADPH + H+ (R02291, EC 1.2.1.11). Catalysed by aspartate-semialdehyde dehydrogenase: asd (NCTC10294_01405).
(3) L-Aspartate 4-semialdehyde <=> L-Homoserine. L-Homoserine + NAD+ <=> L-Aspartate 4-semialdehyde + NADH + H+ (R01773, EC 1.1.1.3). Catalysed by homoserine dehydrogenase: hom (NCTC10294_00715). Alternatively: L-Homoserine + NADP+ <=> L-Aspartate 4-semialdehyde + NADPH + H+ (R01775, EC 1.1.1.3). Catalysed by homoserine dehydrogenase: hom.
(4) L-Homoserine => O-Phospho-L-homoserine. ATP + L-Homoserine <=> ADP + O-Phospho-L-homoserine (R01771, EC 2.7.1.39). Catalysed by homoserine kinase type II: thrB (NCTC10294_01350).
(5) O-Phospho-L-homoserine => L-Threonine. O-Phospho-L-homoserine + H2O <=> L-Threonine + Orthophosphate (R01466, EC 4.2.3.1). Catalysed by threonine synthase: thrC (NCTC10294_00679).

[Reaction sequence 2]
(1) Glycine + Lipoylprotein <=> [Protein]-S8-aminomethyldihydrolipoyllysine + CO2 (R03425, EC 1.4.4.2). Catalysed by glycine cleavage system P protein (glycine dehydrogenase): gcvP (NCTC10294_01139).
(2) [Protein]-S8-aminomethyldihydrolipoyllysine + Tetrahydrofolate <=> Dihydrolipoylprotein + 5,10-Methylenetetrahydrofolate + Ammonia (R04125, EC 2.1.2.10). Catalysed by glycine cleavage system T protein (aminomethyltransferase): gcvT (NCTC10294_00231).
(3) Dihydrolipoylprotein => Lipoylprotein. Dihydrolipoylprotein + NAD+ <=> Lipoylprotein + NADH + H+ (R03815, EC 1.8.1.4). Catalysed by dihydrolipoyl dehydrogenase: lpdA (NCTC10294_00609), lpd (NCTC10294_00858), pdhD (NCTC10294_00867).
(4) From the substrate of step 2: Glycine + Tetrahydrofolate => Ammonia + 5,10-Methylenetetrahydrofolate. Glycine + Tetrahydrofolate + NAD+ <=> 5,10-Methylenetetrahydrofolate + Ammonia + CO2 + NADH + H+ (R01221, EC 1.4.1.27). Catalysed by glycine cleavage system P protein (glycine dehydrogenase): gcvP; dihydrolipoyl dehydrogenase: lpdA, lpd, pdhD; glycine cleavage system T protein (aminomethyltransferase): gcvT; glycine cleavage system H protein: gcvH (NCTC10294_00232).

[Reaction sequence 3 (genes listed for only part of it)]
(1) 3-Phospho-D-glycerate <=> 3-Phosphonooxypyruvate. Reaction R01513. No gene is listed for this step.
(2) 3-Phosphonooxypyruvate <=> O-Phospho-L-serine. O-Phospho-L-serine + 2-Oxoglutarate <=> 3-Phosphonooxypyruvate + L-Glutamate (R04173, EC 2.6.1.52). Catalysed by phosphoserine aminotransferase: serC (NCTC10294_01103).
(3) O-Phospho-L-serine => L-Serine. O-Phospho-L-serine + H2O <=> L-Serine + Orthophosphate (R00582, EC 3.1.3.3). Catalysed by phosphoserine phosphatase: serB (NCTC10294_01222).

[Further reactions]
* Glycine <=> L-Serine. 5,10-Methylenetetrahydrofolate + Glycine + H2O <=> Tetrahydrofolate + L-Serine (R00945, EC 2.1.2.1). Catalysed by glycine hydroxymethyltransferase: glyA (NCTC10294_00786).
* L-Serine => Pyruvate. L-Serine <=> Pyruvate + Ammonia (R00220, EC 4.3.1.17, 4.3.1.19). Catalysed by L-serine dehydratase: sdaA (NCTC10294_01297); threonine dehydratase: ilvA (NCTC10294_00912).
* L-Allothreonine => L-2-Amino-3-oxobutanoic acid. L-Allothreonine + NADP+ <=> L-2-Amino-3-oxobutanoic acid + NADPH + H+ (R10851, EC 1.1.1.381). Catalysed by 3-hydroxy acid dehydrogenase / malonic semialdehyde reductase: ydfG (NCTC10294_00890).
* L-Threonine => 2-Oxobutanoate. L-Threonine <=> 2-Oxobutanoate + Ammonia (R00996, EC 4.3.1.19). Catalysed by threonine dehydratase: ilvA.
* L-Serine => Phosphatidylserine. CDP-diacylglycerol + L-Serine <=> CMP + Phosphatidylserine (R01800, EC 2.7.8.8). Catalysed by CDP-diacylglycerol---serine O-phosphatidyltransferase: NCTC10294_00829.
* L-Serine => L-Tryptophan. L-Serine + Indoleglycerol phosphate <=> L-Tryptophan + D-Glyceraldehyde 3-phosphate + H2O (R02722, EC 4.2.1.20). Catalysed by tryptophan synthase alpha chain: trpA (NCTC10294_00311); tryptophan synthase beta chain: trpB (NCTC10294_00343).
* D-Glycerate <=> Hydroxypyruvate. D-Glycerate + NAD+ <=> Hydroxypyruvate + NADH + H+ (R01388, EC 1.1.1.29). Catalysed by glycerate dehydrogenase: hprA (NCTC10294_01581).
* 2-Phospho-D-glycerate <=> 3-Phospho-D-glycerate (R01518, EC 5.4.2.11). Catalysed by 2,3-bisphosphoglycerate-dependent phosphoglycerate mutase: gpmA (NCTC10294_01080).

Name of this pathway: Glycine, serine and threonine metabolism - Neisseria cinerea
KEGG pathway ncz00260
Class: Metabolism > Amino acid metabolism

[Modules complete in this genome]
* Threonine biosynthesis, aspartate => homoserine => threonine (M00018)
* Glycine cleavage system (M00621)
